D-alanine biosynthesis in Providencia stuartii

Class: Amino-acid biosynthesis. Proteins placed by automatic annotation (unreviewed entries).

Sub-pathway: D-alanine from L-alanine
Step 1 of 1: alanine racemase (EC 5.1.1.1). Genes: A3Q29_04800 (A0A1S1HNN4), alr (A3Q29_17355, A0A1S1HVS3)
  L-alanine = D-alanine [RHEA:20249]
